# Pentose and glucuronate interconversions - Cognatishimia activa
KEGG pathway cact00040
Organism: Cognatishimia activa (Prokaryotes > Bacteria > Alphaproteobacteria > Cognatishimia)
Genes are placed on KEGG's reference pathway by orthology. The organism may not use every step.
Only part of this genome's gene assignments is listed here.
Class: Metabolism > Carbohydrate metabolism

## Reactions
* D-Xylulose <=> D-Xylulose 5-phosphate. ATP + D-Xylulose <=> ADP + D-Xylulose 5-phosphate (R01639, EC 2.7.1.17). Catalysed by xylulokinase: xylB (HZ995_01795).
* 2,5-Dioxopentanoate => 2-Oxoglutarate. 2,5-Dioxopentanoate + NAD+ + H2O <=> 2-Oxoglutarate + NADH + H+ (R11768, EC 1.2.1.-). Catalysed by alpha-ketoglutaric semialdehyde dehydrogenase: HZ995_04885.
* D-Xylose <=> D-Xylulose (R01432, EC 5.3.1.5). Catalysed by xylose isomerase: xylA (HZ995_01760).
